Polyketide sugar unit biosynthesis - Collimonas fungivorans
KEGG pathway cfu00523
Organism: Collimonas fungivorans (Prokaryotes > Bacteria > Betaproteobacteria > Collimonas)
Projected from a reference pathway through KEGG orthologs, so not all of it need apply to this organism.
Class: Metabolism > Metabolism of terpenoids and polyketides

## dTDP-L-Rha biosynthesis, Glc-1P => dTDP-L-Rha (module M00793, complete in this genome)
1) D-Glucose 1-phosphate => dTDP-glucose. dTTP + D-Glucose 1-phosphate <=> Diphosphate + dTDP-glucose (R02328, EC 2.7.7.24). Catalysed by glucose-1-phosphate thymidylyltransferase: rmlA (CFU_0807).
2) dTDP-glucose => dTDP-4-oxo-6-deoxy-D-glucose. dTDP-glucose <=> dTDP-4-oxo-6-deoxy-D-glucose + H2O (R06513, EC 4.2.1.46). Catalysed by dTDP-glucose 4,6-dehydratase: rfbB (CFU_0806).
3) dTDP-4-oxo-6-deoxy-D-glucose <=> dTDP-4-dehydro-beta-L-rhamnose (R06514, EC 5.1.3.13). Catalysed by dTDP-4-dehydrorhamnose 3,5-epimerase: rmlC (CFU_0808).
4) dTDP-4-dehydro-beta-L-rhamnose => dTDP-L-rhamnose. dTDP-L-rhamnose + NADP+ <=> dTDP-4-dehydro-beta-L-rhamnose + NADPH + H+ (R02777, EC 1.1.1.133). Catalysed by dTDP-4-dehydrorhamnose reductase: rfbD (CFU_0809).

## Further reactions
  dTDP-6-deoxy-beta-L-talose <=> dTDP-L-rhamnose (R10279, EC 5.1.3.25). Catalysed by dTDP-L-rhamnose 4-epimerase: wbiB (CFU_0811).

## Modules complete in this genome
  dTDP-L-Rha biosynthesis, Glc-1P => dTDP-L-Rha (M00793)
